Protein translocation > nucleus > nucleocytoplasmic transport
Aquilegia oxysepala, MapMan bin assignment (PLAZA 5.0)

Identifier: 23.5.1
Parent bin: Protein translocation > nucleus
Child terms with annotated genes: Protein translocation > nucleus > nucleocytoplasmic transport > nuclear pore complex (NPC) (36); Protein translocation > nucleus > nucleocytoplasmic transport > cargo receptor activities (26); Protein translocation > nucleus > nucleocytoplasmic transport > GTPase (Ran) (3); Protein translocation > nucleus > nucleocytoplasmic transport > Ran-activating protein (Ran-GAP) (1); Protein translocation > nucleus > nucleocytoplasmic transport > Ran-activation accessory protein (RanBP1) (2); Protein translocation > nucleus > nucleocytoplasmic transport > RanGDP-specific nuclear import factor (NTF2) (3)

Protein translocation > nucleus > nucleocytoplasmic transport > nuclear pore complex (NPC) (36):
Aqoxy1G00107, Aqoxy1G00609, Aqoxy1G00933, Aqoxy1G01362, Aqoxy2G00226, Aqoxy2G00627, Aqoxy2G01068, Aqoxy2G02407, Aqoxy37s001, Aqoxy3G01734, Aqoxy3G01756, Aqoxy3G03310, Aqoxy3G04204, Aqoxy3G04211, Aqoxy4G02218, Aqoxy4G02586, Aqoxy4G03002, Aqoxy5G01417, Aqoxy5G01985_Aqoxy5G01986, Aqoxy5G03217, Aqoxy5G03416, Aqoxy5G03770, Aqoxy5G03772, Aqoxy5G03824, Aqoxy5G04165,
Aqoxy6G00507, Aqoxy7G01469, Aqoxy7G01805, Aqoxy7G02178, Aqoxy7G02400, Aqoxy7G02518, Aqoxy7G03241, Aqoxy7G03430, Aqoxy7G03746, Aqoxy7G03899, Aqoxy7G04006

Protein translocation > nucleus > nucleocytoplasmic transport > cargo receptor activities (26):
Aqoxy179s001, Aqoxy1G00464, Aqoxy1G01439, Aqoxy1G01517, Aqoxy2G00131, Aqoxy2G02567, Aqoxy2G02821, Aqoxy2G03095, Aqoxy2G03671, Aqoxy2G03945, Aqoxy3G00421, Aqoxy3G01996, Aqoxy3G02006, Aqoxy3G03179, Aqoxy4G00207, Aqoxy4G00755, Aqoxy5G00851, Aqoxy5G01104, Aqoxy5G04284, Aqoxy5G04306, Aqoxy6G00235, Aqoxy6G01650, Aqoxy6G01881, Aqoxy7G00067, Aqoxy7G03079,
Aqoxy7G04073

Protein translocation > nucleus > nucleocytoplasmic transport > GTPase (Ran) (3):
Aqoxy7G02039, Aqoxy7G02046, Aqoxy7G03757

Protein translocation > nucleus > nucleocytoplasmic transport > Ran-activating protein (Ran-GAP) (1):
Aqoxy2G03334

Protein translocation > nucleus > nucleocytoplasmic transport > Ran-activation accessory protein (RanBP1) (2):
Aqoxy2G00836, Aqoxy7G04017

Protein translocation > nucleus > nucleocytoplasmic transport > RanGDP-specific nuclear import factor (NTF2) (3):
Aqoxy1G03671, Aqoxy3G01575, Aqoxy5G03325
